Membrane Lipid Metabolism in Listeria aquatica FSL S10 1188
Subsystem of EMBL GEMs Listeria aquatica FSL S10 1188, a genome-scale metabolic model of Listeria aquatica FSL S10 1188. It holds 12 reactions and 4 genes.
The model file names no subsystems; reactions are grouped by the subsystem or pathway that their identifiers have in BiGG, VMH, KEGG or MetaCyc, so a group may be only a fragment of its pathway.

reaction | equation | compartment | EC | gene rule | PMID
Acetyl-CoA C-acetyltransferase | 2 Acetyl-CoA <-> Acetoacetyl-CoA + CoA | cytosol | 2.3.1.9 | - | -
Acetyl-CoA carboxylase | Acetyl-CoA + ATP + Bicarbonate -> ADP + H+ + Malonyl-CoA + Phosphate | cytosol | 6.4.1.2 | - | -
Malonyl-CoA-ACP transacylase | Acyl carrier protein + Malonyl-CoA <-> CoA + Malonyl-[acyl-carrier protein] | cytosol | 2.3.1.86 | - | -
Beta-ketoacyl-ACP synthase | Acetyl-ACP + H+ + Malonyl-[acyl-carrier protein] -> Acyl carrier protein + Acetoacetyl-ACP + CO2 | cytosol | 2.3.1.86 | WP_036071539.1 or WP_052008447.1 | -
Acetyl-CoA ACP transacylase | Acyl carrier protein + Acetyl-CoA <-> Acetyl-ACP + CoA | cytosol | 2.3.1.86 | WP_052008447.1 | -
Malonyl-ACP decarboxylase | H+ + Malonyl-[acyl-carrier protein] -> Acetyl-ACP + CO2 | cytosol | 4.1.1.87 | WP_036071103.1 | -
3-cis-2-trans-enoyl-CoA isomerase | Tetradecenoyl-CoA (n-C14:1CoA) <-> Trans-Tetradec-2-enoyl-CoA | cytosol | 5.3.3.8 | - | -
3-hydroxyacyl-CoA dehydratase (3-hydroxytetradecanoyl-CoA) | (S)-3-Hydroxytetradecanoyl-CoA <-> H2O + Trans-Tetradec-2-enoyl-CoA | cytosol | 4.2.1.74 | WP_036070616.1 | -
3-hydroxyacyl-CoA dehydratase (3-hydroxyhexanoyl-CoA) | (S)-3-Hydroxyhexanoyl-CoA <-> H2O + Trans-Hex-2-enoyl-CoA | cytosol | 4.2.1.74 | WP_036070616.1 | -
3-hydroxyacyl-CoA dehydratase (3-hydroxydecanoyl-CoA) | (S)-3-Hydroxydecanoyl-CoA <-> Trans-Dec-2-enoyl-CoA + H2O | cytosol | 4.2.1.74 | WP_036070616.1 | -
3-hydroxyacyl-CoA dehydratase (3-hydroxyhexadecanoyl-CoA) | (S)-3-Hydroxyhexadecanoyl-CoA <-> H2O + Trans-Hexadec-2-enoyl-CoA | cytosol | 4.2.1.74 | WP_036070616.1 | -
3-hydroxyacyl-CoA dehydrogenase (3-oxotetradecanoyl-CoA) | (S)-3-Hydroxytetradecanoyl-CoA + NAD+ -> 3-Oxotetradecanoyl-CoA + H+ + NADH | cytosol | 1.1.1.35 | - | -